Oxidoreductases: acting on the CH-OH group of donors (EC 1.1) in the metabolic network seed_Seed224326_1 of Borreliella burgdorferi (strain ATCC 35210 / DSM 4680 / CIP 102532 / B31) (Borrelia burgdorferi)

- 6-phospho-D-gluconate:NADP+ 2-oxidoreductase (decarboxylating) (rxn01115): NADP(+) + 6-phospho-D-gluconate => NADPH + CO2 + D-ribulose 5-phosphate [cytoplasm]. Genes: peg.945. EC 1.1.1.44
- (S)-Lactate:NAD+ oxidoreductase (rxn00499): NADH + H(+) + pyruvate <=> NAD(+) + (S)-lactate [cytoplasm]. Genes: peg.471. EC 1.1.1.27
- R01652 (rxn01208): (2S)-2-isopropyl-3-oxosuccinate + H(+) => CO2 + 4-methyl-2-oxopentanoate [cytoplasm]. EC 1.1.1.85
- R07406 (rxn05116): (2S)-2-amino-3-oxo-4-(phosphonatooxy)butanoate(3-) + 2 H(+) => 3-amino-2-oxopropyl phosphate + CO2 [cytoplasm]. EC 1.1.1.262
- (R)-Mevalonate:NADP+ oxidoreductase (CoA acylating) (rxn01501): (3S)-3-hydroxy-3-methylglutaryl-CoA + 2 NADPH + 2 H(+) => CoA + (R)-mevalonate + 2 NADP(+) [cytoplasm]. Genes: peg.1069. EC 1.1.1.34
- dTDP-6-deoxy-L-mannose:NADP+ 4-oxidoreductase (rxn02003): dTDP-4-dehydro-beta-L-rhamnose + NADPH + H(+) <=> dTDP-beta-L-rhamnose + NADP(+) [cytoplasm]. EC 1.1.1.133
- IMP:NAD+ oxidoreductase (rxn00834): IMP + NAD(+) + H2O <=> XMP + NADH + H(+) [cytoplasm]. Genes: peg.1617. EC 1.1.1.205
- beta-D-Glucose-6-phosphate:NADP+ 1-oxoreductase (rxn01975): 6-phospho-D-glucono-1,5-lactone + NADPH + H(+) <=> beta-D-glucose 6-phosphate + NADP(+) [cytoplasm]. Genes: peg.1020. EC 1.1.1.49
- sn-Glycerol-3-phosphate:(acceptor) 2-oxidoreductase (rxn00616): FADH2 + 2 H(+) + dihydroxyacetone phosphate <=> FAD + sn-glycerol 3-phosphate [cytoplasm]. Genes: peg.627. EC 1.1.5.3
- D-glucose-6-phosphate:NADP+ 1-oxidoreductase (rxn00604): 6-phospho-D-glucono-1,5-lactone + NADPH + H(+) <=> D-glucose 6-phosphate + NADP(+) [cytoplasm]. Genes: peg.1020. EC 1.1.1.49
- sn-Glycerol-3-phosphate:NAD+ 2-oxidoreductase (rxn00611): NADH + H(+) + dihydroxyacetone phosphate <=> NAD(+) + sn-glycerol 3-phosphate [cytoplasm]. Genes: peg.752. EC 1.1.1.94, 1.1.1.8
- sn-glycerol 3-phosphate:ubiquinone-8 oxidoreductase (rxn08556): ubiquinone-8 + sn-glycerol 3-phosphate => ubiquinol-8 + dihydroxyacetone phosphate [cytoplasm]. Genes: peg.627. EC 1.1.5.3
- glycerol-3-phosphate dehydrogenase (menaquinone-8) (rxn08557): menaquinone-8 + sn-glycerol 3-phosphate => menaquinol-8 + dihydroxyacetone phosphate [cytoplasm]. Genes: peg.627. EC 1.1.99.5
- sn-Glycerol-3-phosphate:oxygen 2-oxidoreductase (rxn00614): sn-glycerol 3-phosphate + O2 => H2O2 + dihydroxyacetone phosphate [cytoplasm]. EC 1.1.3.21
- R03758 (rxn02666): (2S)-2-amino-3-oxobutanoate + H(+) => aminoacetone + CO2 [cytoplasm]. EC 1.1.1.381
- sn-Glycerol-3-phosphate:NADP+ 2-oxidoreductase (rxn00612): NADP(+) + sn-glycerol 3-phosphate <=> NADPH + H(+) + dihydroxyacetone phosphate [cytoplasm]. Genes: peg.752. EC 1.1.1.94
- anaerobic glycerol-3-phosphate dehydrogenase (rxn08558): sn-glycerol 3-phosphate + 2-demethylmenaquinone-8 => 2-demethylmenaquinol-8 + dihydroxyacetone phosphate [cytoplasm]. Genes: peg.627. EC 1.1.5.3
